Pediococcus acidilactici ZY271
==============================

Carbohydrate-active enzymes of this genome, by CAZy family (locus or protein name [GenBank protein]).
Taxonomy ID: 1254
Lineage: cellular organisms; Bacteria; Bacillati; Bacillota; Bacilli; Lactobacillales; Lactobacillaceae; Pediococcus; group; Pediococcus acidilactici
Glycoside Hydrolases (GH) in 18 proteins; GlycosylTransferases (GT) in 24 proteins; Carbohydrate Esterases (CE) in 2 proteins; Auxiliary Activitys (AA) in 1 proteins; Carbohydrate-Binding Modules (CBM) in 5 proteins

GH1
  JJE68_00533 (BglH) [QZQ47103.1]
  JJE68_00090 (BglA) [QZQ46668.1]
  JJE68_00228 (BglA) [QZQ46799.1]
  JJE68_01683 (BglA) [QZQ48192.1]
GH2
  JJE68_00640 (LacL) [QZQ47184.1]
  JJE68_00836 (EbgA) [QZQ47378.1]
GH25
  JJE68_00545 [QZQ47115.1]
GH29
  JJE68_01722 [QZQ48230.1]
GH31
  JJE68_01540 [QZQ48049.1]
GH36
  JJE68_00245 (AgaR) [QZQ46816.1]
GH43
  JJE68_00168 [QZQ46743.1]
GH63
  JJE68_00529 (YgjK) [QZQ47099.1]
GH73
  JJE68_01270 (LytG) [QZQ47796.1]
  JJE68_00431 [QZQ47002.1]
GH78
  JJE68_00700 [QZQ47243.1]
GH170
  JJE68_01725 [QZQ48233.1]
  JJE68_00184 [QZQ46759.1]
GT2
  JJE68_01612 (IcaA) [QZQ48121.1]
  JJE68_00111 [QZQ46686.1]
  JJE68_00089 (PgaC) [QZQ46667.1]
  JJE68_01499 (CsbB) [QZQ48008.1]
  JJE68_01596 [QZQ48105.1]
  JJE68_00518 [QZQ47088.1]
  JJE68_01504 (CsbB) [QZQ48013.1]
  JJE68_01595 (BcsA) (fragment) [QZQ48104.1]
  JJE68_00521 (EpsJ) [QZQ47091.1]
GT4
  JJE68_00178 (Gtf1) [QZQ46753.1]
  JJE68_01500 (TagF) [QZQ48009.1]
  JJE68_00517 [QZQ47087.1]
  JJE68_01244 (Gtf1) [QZQ47770.1]
  JJE68_00559 [QZQ47128.1]
  JJE68_00179 (TagE) [QZQ46754.1]
  JJE68_00560 (CpoA) [QZQ47129.1]
GT8+GT8
  JJE68_00172 (GspA) [QZQ46747.1]
GT26
  JJE68_01425 (TarA) [QZQ47943.1]
GT28
  JJE68_01066 (MurG) [QZQ47607.1]
GT51
  JJE68_00851 (PbpA) [QZQ47393.1]
  JJE68_00657 (PbpF) [QZQ47200.1]
GT119
  JJE68_01036 (FtsW) [QZQ47577.1]
  JJE68_01191 (RodA) [QZQ47719.1]
GT122
  JJE68_00520 [QZQ47090.1]
CE9
  JJE68_01664 (ManD) [QZQ48173.1]
  JJE68_01427 (NagA) [QZQ47945.1]
AA10
  JJE68_00503 (GbpA) [QZQ47073.1]
CBM50
  JJE68_00034 (ReP) [QZQ46613.1]
  JJE68_01235 [QZQ47761.1]
  JJE68_00937 [QZQ47479.1]
CBM50+CBM50
  JJE68_01044 [QZQ47585.1]
CBM50+GHnc
  JJE68_01236 (IsaA) [QZQ47762.1]